DNA replication in Thalassotalea mangrovi

Class: Genetic information processing. Proteins placed by automatic annotation (unreviewed entries).

Member: ribonucleoside-diphosphate reductase (EC 1.17.4.1). Genes: nrdA (E8M12_06640, A0A4U1B5Z2)
  a 2'-deoxyribonucleoside 5'-diphosphate + [thioredoxin]-disulfide + H2O = a ribonucleoside 5'-diphosphate + [thioredoxin]-dithiol [RHEA:23252]
Other members. Genes: nrdB (E8M12_06645, A0A4U1B7I9)
